Organism: Gloeothece verrucosa PCC 7822. Proteins placed by automatic annotation (unreviewed entries).

Sub-pathway: (S)-malate from fumarate
Step 1 of 1: fumarate hydratase (EC 4.2.1.2). Genes: fumC (Cyan7822_2824, E0U6M5)
  (S)-malate = fumarate + H2O [RHEA:12460]

Sub-pathway: isocitrate from oxaloacetate
Step 1 of 2: citrate synthase (unknown stereospecificity) (EC 2.3.3.16); citrate (Si)-synthase (EC 2.3.3.1). Genes: Cyan7822_2117 (E0UDA6)
  oxaloacetate + acetyl-CoA + H2O = citrate + CoA + H(+) [RHEA:16845]
Step 2 of 2: aconitate hydratase (EC 4.2.1.3); 2-methylisocitrate dehydratase (EC 4.2.1.99). Genes: Cyan7822_0752 (E0UBE7)
  citrate = D-threo-isocitrate [RHEA:10336]
  (2S,3R)-3-hydroxybutane-1,2,3-tricarboxylate = 2-methyl-cis-aconitate + H2O [RHEA:17941]

Pathway: tricarboxylic acid cycle (carbohydrate metabolism) in Gloeothece verrucosa PCC 7822.
